L-cysteine biosynthesis in Oreochromis aureus

Class: Amino-acid biosynthesis. Proteins placed by automatic annotation (unreviewed entries).

Sub-pathway: L-cysteine from L-homocysteine and L-serine
Step 1 of 2: cystathionine beta-synthase (EC 4.2.1.22). Genes: LOC116318484 (A0A668RQT3), cbsb (A0A668TXY9)
  L-homocysteine + L-serine = L,L-cystathionine + H2O [RHEA:10112]
Step 2 of 2: cystathionine gamma-lyase (EC 4.4.1.1); homocysteine desulfhydrase (EC 4.4.1.2). Genes: cth (A0A668W222)
  L,L-cystathionine + H2O = 2-oxobutanoate + L-cysteine + NH4(+) [RHEA:14005]
  L-homocysteine + H2O = 2-oxobutanoate + hydrogen sulfide + NH4(+) + H(+) [RHEA:14501]
  L-homoserine = 2-oxobutanoate + NH4(+) [RHEA:24923]
  L-cysteine + H2O = hydrogen sulfide + pyruvate + NH4(+) + H(+) [RHEA:24931]
  L-selenocystathionine + H2O = L-selenocysteine + 2-oxobutanoate + NH4(+) [RHEA:31151]
Step 2 of 2: cystathionine gamma-lyase (EC 4.4.1.1); homocysteine desulfhydrase (EC 4.4.1.2). Genes: cth (A0A668W3F7)
  L,L-cystathionine + H2O = 2-oxobutanoate + L-cysteine + NH4(+) [RHEA:14005]
  L-homocysteine + H2O = 2-oxobutanoate + hydrogen sulfide + NH4(+) + H(+) [RHEA:14501]
  L-cysteine + H2O = hydrogen sulfide + pyruvate + NH4(+) + H(+) [RHEA:24931]
  L-homoserine = 2-oxobutanoate + NH4(+) [RHEA:24923]
  L-selenocystathionine + H2O = L-selenocysteine + 2-oxobutanoate + NH4(+) [RHEA:31151]
Step 2 of 2: cystathionine gamma-lyase (EC 4.4.1.1); homocysteine desulfhydrase (EC 4.4.1.2). Genes: cth (A0A668VZW0)
  L,L-cystathionine + H2O = 2-oxobutanoate + L-cysteine + NH4(+) [RHEA:14005]
  L-homoserine = 2-oxobutanoate + NH4(+) [RHEA:24923]
  L-homocysteine + H2O = 2-oxobutanoate + hydrogen sulfide + NH4(+) + H(+) [RHEA:14501]
  L-cysteine + H2O = hydrogen sulfide + pyruvate + NH4(+) + H(+) [RHEA:24931]
  L-selenocystathionine + H2O = L-selenocysteine + 2-oxobutanoate + NH4(+) [RHEA:31151]
Step 2 of 2: cystathionine gamma-lyase (EC 4.4.1.1); homocysteine desulfhydrase (EC 4.4.1.2). Genes: cth (A0A668W208)
  L,L-cystathionine + H2O = 2-oxobutanoate + L-cysteine + NH4(+) [RHEA:14005]
  L-homoserine = 2-oxobutanoate + NH4(+) [RHEA:24923]
  L-cysteine + H2O = hydrogen sulfide + pyruvate + NH4(+) + H(+) [RHEA:24931]
  L-homocysteine + H2O = 2-oxobutanoate + hydrogen sulfide + NH4(+) + H(+) [RHEA:14501]
  L-selenocystathionine + H2O = L-selenocysteine + 2-oxobutanoate + NH4(+) [RHEA:31151]
Step 2 of 2: cystathionine gamma-lyase (EC 4.4.1.1); homocysteine desulfhydrase (EC 4.4.1.2). Genes: cth (A0A668W246)
  L,L-cystathionine + H2O = 2-oxobutanoate + L-cysteine + NH4(+) [RHEA:14005]
  L-cysteine + H2O = hydrogen sulfide + pyruvate + NH4(+) + H(+) [RHEA:24931]
  L-homoserine = 2-oxobutanoate + NH4(+) [RHEA:24923]
  L-homocysteine + H2O = 2-oxobutanoate + hydrogen sulfide + NH4(+) + H(+) [RHEA:14501]
  L-selenocystathionine + H2O = L-selenocysteine + 2-oxobutanoate + NH4(+) [RHEA:31151]
